Regulon: AALP_AA4G002300 targets
Species: Arabis alpina
Database: PlantRegMap
Method: promoter motif matches that lie in conserved elements or pass the FunTFBS conservation filter

Targets with a functional binding site (FunTFBS) (57):
AALP_AA1G089200, AALP_AA1G093000, AALP_AA1G113000, AALP_AA1G144800, AALP_AA1G144900, AALP_AA1G180000, AALP_AA1G217200, AALP_AA1G236800, AALP_AA1G263300, AALP_AA1G334000, AALP_AA2G013800, AALP_AA2G133200, AALP_AA2G155700, AALP_AA3G060700, AALP_AA3G061700, AALP_AA3G113100, AALP_AA3G113200, AALP_AA3G115800, AALP_AA3G115900, AALP_AA3G141300, AALP_AA3G172800, AALP_AA3G207100, AALP_AA3G211300, AALP_AA3G223300, AALP_AA3G358700,
AALP_AA4G020600, AALP_AA4G053700, AALP_AA4G066400, AALP_AA4G066500, AALP_AA4G127800, AALP_AA4G194000, AALP_AA4G194100, AALP_AA5G205200, AALP_AA5G259800, AALP_AA6G017200, AALP_AA6G047900, AALP_AA6G058400, AALP_AA6G080700, AALP_AA6G182000, AALP_AA6G191700, AALP_AA6G216800, AALP_AA6G284600, AALP_AA6G293900, AALP_AA6G301900, AALP_AA6G332200, AALP_AA7G110000, AALP_AA7G180800, AALP_AA7G185100, AALP_AA7G196500, AALP_AA7G201200,
AALP_AA8G035700, AALP_AA8G040900, AALP_AA8G041000, AALP_AA8G101600, AALP_AA8G330900, AALP_AA8G405600, AALP_AAs48252U000400

Targets with a motif in a conserved element (181):
AALP_AA8G493500, AALP_AA6G339100, AALP_AA3G030400, AALP_AA7G065800, AALP_AA3G306500, AALP_AA1G288400, AALP_AAs66093U000100, AALP_AA1G082700, AALP_AA8G240900, AALP_AA5G137800, AALP_AA2G247600, AALP_AA5G112200, AALP_AA6G162100, AALP_AA7G076200, AALP_AA5G043700, AALP_AA7G076400, AALP_AA2G141000, AALP_AA3G193900, AALP_AA1G086200, AALP_AA5G029200, AALP_AA1G294000, AALP_AA8G161300, AALP_AA5G145400, AALP_AA8G471600, AALP_AA2G133700,
AALP_AA1G295100, AALP_AA5G165300, AALP_AA8G032000, AALP_AA1G009600, AALP_AA1G011800, AALP_AA1G085200, AALP_AA4G251700, AALP_AA1G054900, AALP_AA7G065700, AALP_AAs59600U000200, AALP_AA4G218300, AALP_AA8G055500, AALP_AA7G053600, AALP_AA1G328200, AALP_AA1G256400, AALP_AA5G099500, AALP_AA6G226300, AALP_AA7G010900, AALP_AA3G281400, AALP_AA6G081200, AALP_AA1G034900, AALP_AA5G234100, AALP_AA3G119800, AALP_AA8G261500, AALP_AA6G286800,
AALP_AA8G198600, AALP_AA8G122000, AALP_AA8G093400, AALP_AA2G170100, AALP_AA7G121800, AALP_AA8G191000, AALP_AA4G170000, AALP_AA4G245100, AALP_AA8G081100, AALP_AA2G121100, AALP_AA1G303400, AALP_AA8G091600, AALP_AA4G035600, AALP_AA7G117200, AALP_AA4G004900, AALP_AA8G124800, AALP_AA5G031000, AALP_AA3G102400, AALP_AA4G132000, AALP_AA2G212000, AALP_AA3G212400, AALP_AA8G021900, AALP_AA8G425300, AALP_AA7G246900, AALP_AA3G134900,
AALP_AA2G186700, AALP_AA8G129300, AALP_AA1G047600, AALP_AA6G073500, AALP_AA8G314600, AALP_AA3G287100, AALP_AA3G342000, AALP_AA7G121900, AALP_AA7G252700, AALP_AA2G244600, AALP_AA6G083700, AALP_AA3G037600, AALP_AA5G123300, AALP_AA8G165600, AALP_AA1G119100, AALP_AA6G039300, AALP_AA1G295000, AALP_AA3G102500, AALP_AA6G329600, AALP_AA2G005800, AALP_AA1G230300, AALP_AAs59055U000200, AALP_AA4G112800, AALP_AA3G212900, AALP_AA5G272700,
AALP_AA6G349800, AALP_AA5G031100, AALP_AA3G297700, AALP_AA4G226700, AALP_AA4G273100, AALP_AA6G269100, AALP_AA3G274800, AALP_AA5G260500, AALP_AA3G111600, AALP_AA8G463700, AALP_AA3G139600, AALP_AA5G086300, AALP_AA1G085800, AALP_AA3G090500, AALP_AA2G189700, AALP_AA5G080900, AALP_AA1G091600, AALP_AA1G174400, AALP_AA5G072500, AALP_AA5G015800, AALP_AA2G121800, SPL4, AALP_AA4G018400, AALP_AA1G117600, AALP_AA2G004200,
AALP_AA5G179200, AALP_AA1G214400, AALP_AA6G283200, AALP_AA8G448200, AALP_AA8G157300, AALP_AA5G153300, AALP_AA5G252600, AALP_AA8G347400, AALP_AA6G273300, AALP_AA3G171000, AALP_AA4G163700, AALP_AA2G113900, AALP_AA4G035500, AALP_AA8G012900, AALP_AA8G453500, AALP_AA8G202800, AALP_AA7G230600, AALP_AA5G080500, AALP_AA8G092300, AALP_AA8G151500, AALP_AA8G451000, AALP_AA5G233600, AALP_AA1G018400, AALP_AA5G201300, AALP_AA8G012800,
AALP_AA8G180500, AALP_AA5G216300, AALP_AA5G272500, AALP_AA7G273700, AALP_AA6G211700, AALP_AA8G299000, AALP_AAs39991U000100, AALP_AA1G004900, AALP_AA4G179900, AALP_AA8G011300, AALP_AA3G219100, AALP_AA8G202900, AALP_AA8G109600, AALP_AA1G220300, AALP_AA2G220600, AALP_AA8G085900, AALP_AA5G187100, AALP_AA5G171200, AALP_AA6G002400, AALP_AA2G126700, AALP_AA3G007500, AALP_AA4G200000, AALP_AA3G152000, AALP_AA5G150800, AALP_AA1G208100,
AALP_AA8G452900, AALP_AA8G370200, AALP_AA1G069100, AALP_AA3G089900, AALP_AA1G117700, AALP_AA8G027600
